Neuronal System

Organism: Bos taurus
Source: Reactome R-BTA-112316; GO: chemical synaptic transmission (GO:0007268)

Inferred computationally, by protein orthology, from the curated human pathway; names of forms and residue numbers follow that pathway's proteins.

Child pathways:
- Potassium Channels
- Transmission across Electrical Synapses
- Transmission across Chemical Synapses
- Protein-protein interactions at synapses

Genes (sub-pathways included) (316): A0A140T868, A0A3Q1LJ84, A0A3Q1LUT3, A0A3Q1LVV4, A0A3Q1LZY8, A0A3Q1M066, A0A3Q1M212, A0A3Q1M9Y0, A0A3Q1MA32, A0A3Q1MGB1, A0A3Q1MHN1, A0A3Q1MLH9, A0A3Q1MR28, A0A3Q1N684, ABAT, ABCC8, ABCC9, ACTN2, ADCY1, ADCY2, ADCY3, ADCY4, ADCY5, ADCY6, ADCY8, ADCY9, ALDH2, ALDH5A1, AP2A1, AP2A2, AP2B1, AP2M1, AP2S1, ARL6IP5, CACNA2D2, CACNA2D3, CACNB1, CACNB2, CACNB3, CACNB4, CACNG2, CACNG3, CACNG4, CACNG8, CAMK2B, CAMK2D, CAMK4, CAMKK1, CAMKK2, CASK, CHAT, CHRNA1, CHRNA2, CHRNA3, CHRNA4, CHRNA5, CHRNA6, CHRNA7, CHRNA9, CHRNB2, CHRNB3, CHRNB4, CHRND, CHRNE, CHRNG, COMT, CPLX1, CREB1, DLG1, DLG3, DLG4, DLGAP1, DLGAP4, DNAJC5, E1BBJ2, E1BFN9, EPB41, EPB41L1, EPB41L2, EPB41L3, EPB41L5, F1MLD6, F1MM79, F1MMZ4, F1MS06, F1MW86, F1MX91, F1MXZ4, F6PZP8, F6RXS3, FLOT1, FLOT2, G3X7N7, GABBR1, GABBR2, GABRA1, GABRA2, GABRA3, GABRA4, GABRA5, GABRA6, GABRB1, GABRB2, GABRB3, GABRG2, GABRQ, GABRR2, GABRR3, GAD1, GAD2, GJA10, GJC1, GJD2, GLRA1, GLRA2, GLRA3, GLRB, GLS2, GLUL, GNAI1, GNAI2, GNAI3, GNAL, GNAT3, GNB1, GNB2, GNB3, GNB4, GNB5, GNG10, GNG11, GNG12, GNG13, GNG2, GNG3, GNG4, GNG5, GNG7, GNG8, GNGT1, GNGT2, GRIA1, GRIA2, GRIK1, GRIK2, GRIK4, GRIK5, GRIP1, GRIP2, GRM1, GRM5, HCN1, HCN3, HCN4, HOMER1, HOMER2, HOMER3, HSPA8, HTR3A, HTR3B, HTR3C, IL1RAP, KCNA10, KCNA2, KCNA3, KCNA4, KCNA5, KCNA6, KCNA7, KCNAB1, KCNAB2, KCNAB3, KCNB1, KCNB2, KCNC1, KCNC3, KCNC4, KCND1, KCND2, KCND3, KCNF1, KCNG1, KCNG2, KCNG3, KCNG4, KCNH1, KCNH2, KCNH3, KCNH4, KCNH5, KCNH6, KCNH7, KCNH8, KCNJ10, KCNJ11, KCNJ12, KCNJ14, KCNJ15, KCNJ16, KCNJ2, KCNJ3, KCNJ4, KCNJ5, KCNJ8, KCNK1, KCNK10, KCNK13, KCNK16, KCNK17, KCNK18, KCNK2, KCNK3, KCNK4, KCNK7, KCNK9, KCNMA1, KCNMB1, KCNMB3, KCNMB4, KCNN1, KCNN2, KCNN3, KCNQ1, KCNQ2, KCNQ3, KCNQ4, KCNQ5, KCNS1, KCNS2, KCNV2, LIN7A, LIN7B, LIN7C, LOC616094, LRFN1, LRFN2, LRFN3, LRFN4, LRRC4B, LRRTM1, LRRTM2, LRRTM3, LRRTM4, MAOA, MDM2, MYO6, NAAA, NCALD, NEFL, NLGN1, NLGN2, NLGN3, NRXN3, NSF, NTRK3, PANX1, PANX2, PICK1, PLCB1, PPFIA1, PPFIA2, PPFIA3, PPFIA4, PPFIBP1, PPFIBP2, PRKACA, PRKAR1A, PRKAR1B, PRKAR2A, PRKAR2B, PRKCB, PTPRD, PTPRF, PTPRS, RAB3A, RIMS1, RPS6KA1, RPS6KA2, RPS6KA3, RPS6KA6, SH3GLB2, SHANK1, SHANK3, SLC17A7, SLC18A2, SLC18A3, SLC1A1, SLC1A2, SLC1A3, SLC1A6, SLC1A7, SLC22A1, SLC22A2, SLC32A1, SLC38A1, SLC38A2, SLC5A7, SLC6A1, SLC6A11, SLC6A13, SLC6A3, SLC6A4, SLITRK1, SLITRK2, SLITRK3, SLITRK4, SLITRK5, SLITRK6, SNAP25, STX1A, STXBP1, SYN1, SYT1, TOMT, UNC13B, VAMP2